N-acetylmuramate degradation in Vagococcus vulneris

Class: Amino-sugar metabolism. Proteins placed by automatic annotation (unreviewed entries).

Member: N-acetylmuramic acid 6-phosphate etherase (EC 4.2.1.126). Genes: murQ (CBF37_05045, A0A429ZZA3)
  N-acetyl-D-muramate 6-phosphate + H2O = N-acetyl-D-glucosamine 6-phosphate + (R)-lactate [RHEA:26410]
